One subsystem of phaeogem Chordaria linearis, a genome-scale metabolic model of Chordaria linearis: 5 reactions and 8 genes.

1. RXN-20396
   stearoyl-CoA + L-serine + H+ → C20 3-dehydrosphinganine + CO2 + CoA  (cytosol)
   Genes: (C_linearis_contig20_5090_1) or (C_linearis_contig69_14199_1) or (C_linearis_contig12_1852_1)

2. RXN-12642
   C20 3-dehydrosphinganine + NADPH + H+ → C20 sphinganine + NADP+  (cytosol)
   Genes: (C_linearis_contig13_2208_1) or (C_linearis_contig2_4739_1) or (C_linearis_contig13_2207_1)

3. inositol phosphoceramide synthase
   a 1-phosphatidyl-1D-myo-inositol + a very-long-chain (2'R)-2'-hydroxy-phytoceramide → a 1,2-diacyl-sn-glycerol + (4R)-4-hydroxy-N-[(2R)-2-hydroxy-very-long-chain-acyl]-1-O-[(1D-myo-inositol-1-O-yl)hydroxyphosphoryl]sphinganine  (cytosol)
   Genes: (C_linearis_contig57_12693_1) or (C_linearis_contig4_9750_1)

4. Palmitoyl-CoA:L-serine C-palmitoyltransferase (decarboxylating)
   palmitoyl-CoA + L-serine + H+ → 3-dehydrosphinganine + CO2 + CoA  (cytosol)
   Genes: (C_linearis_contig20_5090_1) or (C_linearis_contig69_14199_1) or (C_linearis_contig12_1852_1)

5. Sphinganine:NADP+ 3-oxidoreductase
   3-dehydrosphinganine + NADPH + H+ → sphinganine + NADP+  (cytosol)
   Genes: (C_linearis_contig2_4739_1) or (C_linearis_contig13_2208_1) or (C_linearis_contig13_2207_1)

Genes: C_linearis_contig2_4739_1, C_linearis_contig13_2208_1, C_linearis_contig13_2207_1, C_linearis_contig20_5090_1, C_linearis_contig69_14199_1, C_linearis_contig12_1852_1, C_linearis_contig57_12693_1, C_linearis_contig4_9750_1

Subsystem: sphingolipid biosynthesis (yeast)